A KEGG organism pathway
Organism: Caulobacter henricii (Prokaryotes > Bacteria > Alphaproteobacteria > Caulobacter)
The steps and any description are KEGG's general ones. This genome's genes are matched to them by orthology.

Reaction sequence 1
(1) D-Glucose 1-phosphate => dTDP-glucose. dTTP + D-Glucose 1-phosphate <=> Diphosphate + dTDP-glucose (R02328, EC 2.7.7.24). Catalysed by glucose-1-phosphate thymidylyltransferase: AQ619_17335.
(2) dTDP-glucose => dTDP-4-oxo-6-deoxy-D-glucose. dTDP-glucose <=> dTDP-4-oxo-6-deoxy-D-glucose + H2O (R06513, EC 4.2.1.46). Catalysed by dTDP-glucose 4,6-dehydratase: AQ619_17325.
(3) dTDP-4-oxo-6-deoxy-D-glucose <=> dTDP-4-dehydro-beta-L-rhamnose (R06514, EC 5.1.3.13). Catalysed by dTDP-4-dehydrorhamnose 3,5-epimerase: AQ619_17305, AQ619_12230.
(4) dTDP-4-dehydro-beta-L-rhamnose => dTDP-L-rhamnose. dTDP-L-rhamnose + NADP+ <=> dTDP-4-dehydro-beta-L-rhamnose + NADPH + H+ (R02777, EC 1.1.1.133). Catalysed by dTDP-4-dehydrorhamnose reductase: AQ619_17330, AQ619_17380.

Name of this pathway: Polyketide sugar unit biosynthesis - Caulobacter henricii
KEGG pathway chq00523
Class: Metabolism > Metabolism of terpenoids and polyketides

Modules complete in this genome
- dTDP-L-Rha biosynthesis, Glc-1P => dTDP-L-Rha (M00793)
